L-threonine biosynthesis in Halocalculus aciditolerans

Class: Amino-acid biosynthesis. Proteins placed by automatic annotation (unreviewed entries).

Sub-pathway: L-threonine from L-aspartate
Step 1 of 5: aspartate kinase (EC 2.7.2.4). Genes: GCM10009039_29490 (A0A830F723)
  L-aspartate + ATP = 4-phospho-L-aspartate + ADP [RHEA:23776]
Step 4 of 5: homoserine kinase (EC 2.7.1.39). Genes: thrB (GCM10009039_07920, A0A830F3P4)
  L-homoserine + ATP = O-phospho-L-homoserine + ADP + H(+) [RHEA:13985]
Step 5 of 5: threonine synthase (EC 4.2.3.1). Genes: GCM10009039_01720 (A0A830F1W1)
  O-phospho-L-homoserine + H2O = L-threonine + phosphate [RHEA:10840]

Not placed at a step:
Other members. Genes: GCM10009039_27280 (A0A830F6E5)
